SIAH2
Organism: Homo sapiens
Modification: phosphorylation
Evidence: text mining, prediction, high-throughput screens or automatic expansion of pathway diagrams; not curated as such by hand; the effect may be indirect
Protein name: E3 ubiquitin-protein ligase SIAH2

Proteins and sites reported downstream:
1. SIAH2: Ser16 [REACH; PMID 22878263]